Pyrroloquinoline quinone biosynthesis in Ketogulonicigenium robustum

Class: Cofactor biosynthesis. Proteins placed by automatic annotation (unreviewed entries).

Member: pyrroloquinoline-quinone synthase (EC 1.3.3.11). Genes: pqqC (BVG79_02155, A0A1W6P1V9)
  6-(2-amino-2-carboxyethyl)-7,8-dioxo-1,2,3,4,7,8-hexahydroquinoline-2,4-dicarboxylate + 3 O2 = pyrroloquinoline quinone + 2 H2O2 + 2 H2O + H(+) [RHEA:10692]
Member: PqqA peptide cyclase (EC 1.21.98.4). Genes: pqqE (BVG79_02153, A0A1W6P247)
  [PQQ precursor protein] + S-adenosyl-L-methionine = E-Y cross-linked-[PQQ precursor protein] + 5'-deoxyadenosine + L-methionine + H(+) [RHEA:56836]
Other members. Genes: pqqB (BVG79_02156, A0A1W6P1Y8), pqqD (BVG79_02154, A0A1W6P234)
